Alpha-ribazole biosynthesis in Deminuibacter soli

Class: Nucleoside biosynthesis. Proteins placed by automatic annotation (unreviewed entries).

Sub-pathway: alpha-ribazole from 5,6-dimethylbenzimidazole
Step 1 of 2: nicotinate-nucleotide--dimethylbenzimidazole phosphoribosyltransferase (EC 2.4.2.21). Genes: cobT (DXN05_18760, A0A3E1NF53)
  5,6-dimethylbenzimidazole + nicotinate beta-D-ribonucleotide = alpha-ribazole 5'-phosphate + nicotinate + H(+) [RHEA:11196]
